# Nucleotide excision repair - Kushneria konosiri
KEGG pathway kus03420
Organism: Kushneria konosiri (Prokaryotes > Bacteria > other Gammaproteobacteria > Kushneria)
Projected from a reference pathway through KEGG orthologs, so not all of it need apply to this organism.
Class: Genetic Information Processing > Replication and repair

[Genes]
* B9G99_13830: transcription-repair coupling factor [K03723; EC 5.6.2.4]
* B9G99_03465: excinuclease ABC subunit A [K03701]
* B9G99_14930: excinuclease ABC subunit B [K03702]
* B9G99_10590: excinuclease ABC subunit C [K03703]
* B9G99_14050: DNA helicase UvrD [K03657; EC 5.6.2.4]
* B9G99_05775: DNA helicase II [K03657; EC 5.6.2.4]
* B9G99_15760: DNA helicase UvrD [K03657; EC 5.6.2.4]
* B9G99_08635: DNA polymerase I [K02335; EC 2.7.7.7]
* ligA (B9G99_11010): DNA ligase (NAD(+)) LigA [K01972; EC 6.5.1.2]
* B9G99_04785: DNA ligase B [K01972; EC 6.5.1.2]
* B9G99_15990: ATP-dependent DNA helicase [K10844; EC 5.6.2.3]
